MapMan bin: Protein biosynthesis > ribosome biogenesis > large ribosomal subunit (LSU) > LSU proteome > component RPL6
Species: Schrenkiella parvula
Database: MapMan bin assignment (PLAZA 5.0)
Identifier: 17.1.2.1.4
Parent bin: Protein biosynthesis > ribosome biogenesis > large ribosomal subunit (LSU) > LSU proteome

Genes assigned to this bin (4):
- Sp6g12740
- Sp1g16490
- SpUn0834_0010
- Sp5g29290
